A KEGG organism pathway
Organism: Deefgea piscis (Prokaryotes > Bacteria > Betaproteobacteria > Deefgea)
Genes are placed on KEGG's reference pathway by orthology. The organism may not use every step.

[Reaction sequence 1 (genes listed for only part of it)]
Step 1: Tetrahydrofolate <=> 5,10-Methylenetetrahydrofolate. 5,10-Methylenetetrahydrofolate + Glycine + H2O <=> Tetrahydrofolate + L-Serine (R00945, EC 2.1.2.1). Catalysed by glycine hydroxymethyltransferase: HQN60_13355.
Step 2: 5,10-Methylenetetrahydrofolate <=> 5,10-Methenyltetrahydrofolate. 5,10-Methylenetetrahydrofolate + NADP+ <=> 5,10-Methenyltetrahydrofolate + NADPH (R01220, EC 1.5.1.5). Catalysed by methylenetetrahydrofolate dehydrogenase (NADP+) / methenyltetrahydrofolate cyclohydrolase: folD (HQN60_03725).
Step 3: 5,10-Methenyltetrahydrofolate <=> 10-Formyltetrahydrofolate. 5,10-Methenyltetrahydrofolate + H2O <=> 10-Formyltetrahydrofolate + H+ (R01655, EC 3.5.4.9). Catalysed by methylenetetrahydrofolate dehydrogenase (NADP+) / methenyltetrahydrofolate cyclohydrolase: folD.
Step 4: 10-Formyltetrahydrofolate <=> Tetrahydrofolate. Reaction R00943. No gene is listed for this step.

[Reaction sequence 2 (genes listed for only part of it)]
Step 1: L-Methionine => S-Adenosyl-L-methionine. Orthophosphate + Diphosphate + S-Adenosyl-L-methionine <=> ATP + L-Methionine + H2O (R00177, EC 2.5.1.6). Catalysed by S-adenosylmethionine synthetase: HQN60_07045.
Step 2: S-Adenosyl-L-methionine => S-Adenosyl-L-homocysteine. Reaction R04858. No gene is listed for this step.
Step 3: S-Adenosyl-L-homocysteine => L-Homocysteine. S-Adenosyl-L-homocysteine + H2O <=> Adenosine + L-Homocysteine (R00192, EC 3.13.2.1). Catalysed by adenosylhomocysteinase: HQN60_07055.
Step 4: L-Serine + L-Homocysteine => L-Cystathionine. Reaction R01290. No gene is listed for this step.

[Further reactions]
5-Methyltetrahydrofolate <=> Tetrahydrofolate. 5-Methyltetrahydrofolate + L-Homocysteine <=> Tetrahydrofolate + L-Methionine (R00946, EC 2.1.1.13). Catalysed by 5-methyltetrahydrofolate--homocysteine methyltransferase: metH (HQN60_06205).
Tetrahydrofolate <=> 5,10-Methylenetetrahydrofolate. [Protein]-S8-aminomethyldihydrolipoyllysine + Tetrahydrofolate <=> Dihydrolipoylprotein + 5,10-Methylenetetrahydrofolate + Ammonia (R04125, EC 2.1.2.10). Catalysed by glycine cleavage system T protein (aminomethyltransferase): gcvT (HQN60_13005).
5,10-Methylenetetrahydrofolate <=> Dihydrofolate. dUMP + 5,10-Methylenetetrahydrofolate <=> Dihydrofolate + dTMP (R02101, EC 2.1.1.45). Catalysed by thymidylate synthase: HQN60_15415.
Dihydrofolate <=> Tetrahydrofolate. Tetrahydrofolate + NAD+ <=> Dihydrofolate + NADH + H+ (R00936, EC 1.5.1.3). Catalysed by dihydrofolate reductase: HQN60_09885.
Dihydrofolate <=> Tetrahydrofolate. Tetrahydrofolate + NADP+ <=> Dihydrofolate + NADPH + H+ (R00939, EC 1.5.1.3). Catalysed by dihydrofolate reductase: HQN60_09885.
5,10-Methylenetetrahydrofolate => 5-Methyltetrahydrofolate. 5-Methyltetrahydrofolate + NAD+ <=> 5,10-Methylenetetrahydrofolate + NADH + H+ (R07168, EC 1.5.1.54). Catalysed by methylenetetrahydrofolate reductase (NADH): metF (HQN60_08490).
5,10-Methenyltetrahydrofolate => Folinic acid. Folinic acid <=> 5,10-Methenyltetrahydrofolate + H2O (R02300, EC 2.1.2.10). Catalysed by glycine cleavage system T protein (aminomethyltransferase): gcvT.
Folinic acid => 5,10-Methenyltetrahydrofolate. ATP + Folinic acid + H+ <=> ADP + Orthophosphate + 5,10-Methenyltetrahydrofolate (R02301, EC 6.3.3.2). Catalysed by 5-formyltetrahydrofolate cyclo-ligase: HQN60_05865.
5,10-Methenyltetrahydrofolate => Tetrahydrofolate. 5'-Phosphoribosylglycinamide + 5,10-Methenyltetrahydrofolate + H2O <=> 5'-Phosphoribosyl-N-formylglycinamide + Tetrahydrofolate (R04326, EC 2.1.2.2). Catalysed by phosphoribosylglycinamide formyltransferase 1: HQN60_01710.
10-Formyltetrahydrofolate => Tetrahydrofolate. 10-Formyltetrahydrofolate + H2O <=> Formate + Tetrahydrofolate (R00944, EC 3.5.1.10). Catalysed by formyltetrahydrofolate deformylase: purU (HQN60_11940).
10-Formyltetrahydrofolate <=> Tetrahydrofolate. 10-Formyltetrahydrofolate + 5'-Phosphoribosylglycinamide <=> Tetrahydrofolate + 5'-Phosphoribosyl-N-formylglycinamide (R04325, EC 2.1.2.2). Catalysed by phosphoribosylglycinamide formyltransferase 1: HQN60_01710.
10-Formyltetrahydrofolate <=> Tetrahydrofolate. 10-Formyltetrahydrofolate + 1-(5'-Phosphoribosyl)-5-amino-4-imidazolecarboxamide <=> Tetrahydrofolate + 1-(5'-Phosphoribosyl)-5-formamido-4-imidazolecarboxamide (R04560, EC 2.1.2.3). Catalysed by phosphoribosylaminoimidazolecarboxamide formyltransferase / IMP cyclohydrolase: purH (HQN60_04260).
Folate => Tetrahydrofolate. Tetrahydrofolate + 2 NAD+ <=> Folate + 2 NADH + 2 H+ (R00937, EC 1.5.1.3). Catalysed by dihydrofolate reductase: HQN60_09885.
Folate => Tetrahydrofolate. Tetrahydrofolate + 2 NADP+ <=> Folate + 2 NADPH + 2 H+ (R00940, EC 1.5.1.3). Catalysed by dihydrofolate reductase: HQN60_09885.
Folate <=> Dihydrofolate. Dihydrofolate + NAD+ <=> Folate + NADH + H+ (R02235, EC 1.5.1.3). Catalysed by dihydrofolate reductase: HQN60_09885.
Folate <=> Dihydrofolate. Dihydrofolate + NADP+ <=> Folate + NADPH + H+ (R02236, EC 1.5.1.3). Catalysed by dihydrofolate reductase: HQN60_09885.

[Other genes on the map]
gcvP (HQN60_13015): aminomethyl-transferring glycine dehydrogenase [K00281; EC 1.4.4.2]
lpdA (HQN60_02710): dihydrolipoyl dehydrogenase [K00382; EC 1.8.1.4]
lpdA (HQN60_13165): dihydrolipoyl dehydrogenase [K00382; EC 1.8.1.4]
gcvH (HQN60_13010): glycine cleavage system protein GcvH [K02437]

The pathway described above: One carbon pool by folate - Deefgea piscis
KEGG pathway dee00670
Class: Metabolism > Metabolism of cofactors and vitamins

[Modules complete in this genome]
Tetrahydrofolate biosynthesis, GTP => THF (M00126)
Glycine cleavage system (M00621)
